Riboflavin/FAD biosynthesis in Shewanella oneidensis MR-1

Genome GCF_000146165.2 (Gammaproteobacteria); 7 of 12 orthologous groups present.

- ribA, GTP cyclohydrolase II (COG0807; EC 3.5.4.25): SO_RS13110 (WP_011072751.1, 203 aa), SO_RS16210 (WP_011073314.1, 367 aa)
- RibD1, Diaminohydroxyphosphoribosylaminopyrimidine deaminase (COG0117; EC 3.5.4.26): SO_RS16220 (WP_011073316.1, 381 aa)
- RibD2, 5-amino-6-(5-phosphoribosylamino)uracil reductase (COG1985; EC 1.1.1.193): SO_RS16220 (WP_011073316.1, 381 aa)
- RibB, 3,4-dihydroxy-2-butanone 4-phosphate synthase (COG0108; EC 4.1.99.12): SO_RS00675 (WP_011070545.1, 217 aa), SO_RS16210 (WP_011073314.1, 367 aa)
- RibE, 6,7-dimethyl-8-ribityllumazine synthase (COG0054; EC 2.5.1.78): SO_RS16205 (WP_011073313.1, 158 aa)
- RibC, Riboflavin synthase (COG0307; EC 2.5.1.9): SO_RS10530 (WP_011072298.1, 206 aa), SO_RS16215 (WP_011073315.1, 218 aa)
- RibF1, FAD synthase (COG0196; EC 2.7.7.2): SO_RS16515 (WP_011073366.1, 311 aa)
Not found in this genome: gch3 (COG2429), ArfB (COG1402), RibCA (COG1731), RifK (COG1339), RibL (COG0615)
